AGORA2 Staphylococcus hominis VCU122: Tetrahydrobiopterin metabolism
Organism: Staphylococcus hominis VCU122
3 reactions and 3 genes.

1. 6, 7-Dihydropteridine Reductase (DHPR), EC 1.5.1.34
   6,7-dihydrobiopterin + proton + Nicotinamide adenine dinucleotide - reduced -> Nicotinamide adenine dinucleotide + 5,6,7,8-tetrahydrobiopterin  (cytosol)
   Genes: SEVCU122_RS11180 or SEVCU122_RS06425

2. GTP Cyclohydrolase I (GTPCI), EC 3.5.4.16
   GTP + Water -> 7,8-dihydroneopterin 3-triphosphate(4-) + Formate + proton  (cytosol)
   Genes: 904339.3.203_2.peg

3. NADPH:6, 7-Dihydropteridine Oxidoreductase Ec:1.5.1.34 (r0398)
   6,7-dihydrobiopterin + proton + Nicotinamide adenine dinucleotide phosphate - reduced -> Nicotinamide adenine dinucleotide phosphate + 5,6,7,8-tetrahydrobiopterin  (cytosol)
   Genes: SEVCU122_RS11180 or SEVCU122_RS06425